Fatty acid beta-oxidation in Pantoea wallisii

Class: Lipid metabolism. Proteins placed by automatic annotation (unreviewed entries).

Member: long-chain-acyl-CoA dehydrogenase (EC 1.3.8.8); medium-chain acyl-CoA dehydrogenase (EC 1.3.8.7). Genes: fadE (HA48_08610, A0A1X1DAV2)
  a long-chain 2,3-saturated fatty acyl-CoA + oxidized [electron-transfer flavoprotein] + H(+) = a long-chain (2E)-enoyl-CoA + reduced [electron-transfer flavoprotein] [RHEA:17721]
  a medium-chain 2,3-saturated fatty acyl-CoA + oxidized [electron-transfer flavoprotein] + H(+) = a medium-chain (2E)-enoyl-CoA + reduced [electron-transfer flavoprotein] [RHEA:14477]
Member: acetyl-CoA C-acyltransferase (EC 2.3.1.16). Genes: fadI (HA48_16460, A0A1X1D3Q2), fadA (HA48_12710, A0A1X1D889)
  an acyl-CoA + acetyl-CoA = a 3-oxoacyl-CoA + CoA [RHEA:21564]
Member: 3-hydroxyacyl-CoA dehydrogenase (EC 1.1.1.35). Genes: HA48_16465 (A0A1X1D3P9)
  a (3S)-3-hydroxyacyl-CoA + NAD(+) = a 3-oxoacyl-CoA + NADH + H(+) [RHEA:22432]
